Organism: Brassica oleracea
Source: MapMan bin assignment (PLAZA 5.0)

Genes assigned to this bin (3):
- BolC1t00031H
- BolC3t15629H
- BolC8t51723H

MapMan bin: Solute transport > carrier-mediated transport > MOP superfamily > MATE family > metabolite transporter (EDS5)
Identifier: 24.2.4.1.2
Parent bin: Solute transport > carrier-mediated transport > MOP superfamily > MATE family
